Protoporphyrin-IX biosynthesis in Shimazuella alba

Class: Porphyrin-containing compound metabolism. Proteins placed by automatic annotation (unreviewed entries).

Sub-pathway: 5-aminolevulinate from L-glutamyl-tRNA(Glu)
Step 1 of 2: glutamyl-tRNA reductase (EC 1.2.1.70). Genes: hemA (GSM42_19595, A0A6I4VZB6)
  (S)-4-amino-5-oxopentanoate + tRNA(Glu) + NADP(+) = L-glutamyl-tRNA(Glu) + NADPH + H(+) [RHEA:12344]
Step 2 of 2: glutamate-1-semialdehyde 2,1-aminomutase (EC 5.4.3.8). Genes: hemL (GSM42_19550, A0A6I4VVF6), hemL (GSM42_18030, A0A6I4W056)
  (S)-4-amino-5-oxopentanoate = 5-aminolevulinate [RHEA:14265]

Sub-pathway: coproporphyrinogen-III from 5-aminolevulinate
Step 1 of 4: porphobilinogen synthase (EC 4.2.1.24). Genes: hemB (GSM42_19570, A0A6I4VYE4)
  2 5-aminolevulinate = porphobilinogen + 2 H2O + H(+) [RHEA:24064]
